Organism: Streptomyces griseofuscus. Proteins placed by automatic annotation (unreviewed entries).

Sub-pathway: IMP from 5-formamido-1-(5-phospho-D-ribosyl)imidazole-4-carboxamide
Step 1 of 1: IMP cyclohydrolase (EC 3.5.4.10); phosphoribosylaminoimidazolecarboxamide formyltransferase (EC 2.1.2.3). Genes: purH (CQW44_26325, A0A3R8Q7K7)
  IMP + H2O = 5-formamido-1-(5-phospho-D-ribosyl)imidazole-4-carboxamide [RHEA:18445]
  (6R)-10-formyltetrahydrofolate + 5-amino-1-(5-phospho-beta-D-ribosyl)imidazole-4-carboxamide = 5-formamido-1-(5-phospho-D-ribosyl)imidazole-4-carboxamide + (6S)-5,6,7,8-tetrahydrofolate [RHEA:22192]

Sub-pathway: N(1)-(5-phospho-D-ribosyl)glycinamide from 5-phospho-alpha-D-ribose 1-diphosphate
Step 1 of 2: amidophosphoribosyltransferase (EC 2.4.2.14). Genes: purF (CQW44_09125, A0A3R8WV86)
  5-phospho-beta-D-ribosylamine + L-glutamate + diphosphate = 5-phospho-alpha-D-ribose 1-diphosphate + L-glutamine + H2O [RHEA:14905]
Step 2 of 2: phosphoribosylamine--glycine ligase (EC 6.3.4.13). Genes: purD (CQW44_09215, A0A426S9L6)
  5-phospho-beta-D-ribosylamine + glycine + ATP = N(1)-(5-phospho-beta-D-ribosyl)glycinamide + ADP + phosphate + H(+) [RHEA:17453]

Sub-pathway: N(2)-formyl-N(1)-(5-phospho-D-ribosyl)glycinamide from N(1)-(5-phospho-D-ribosyl)glycinamide (10-formyl THF route)
Step 1 of 1: phosphoribosylglycinamide formyltransferase 1 (EC 2.1.2.2). Genes: purN (CQW44_26330, A0A1X4GU21)
  N(1)-(5-phospho-beta-D-ribosyl)glycinamide + (6R)-10-formyltetrahydrofolate = N(2)-formyl-N(1)-(5-phospho-beta-D-ribosyl)glycinamide + (6S)-5,6,7,8-tetrahydrofolate + H(+) [RHEA:15053]

Sub-pathway: 5-amino-1-(5-phospho-D-ribosyl)imidazole from N(2)-formyl-N(1)-(5-phospho-D-ribosyl)glycinamide
Step 1 of 2: phosphoribosylformylglycinamidine synthase (EC 6.3.5.3). Genes: purS (CQW44_09155, A0A1X4GRA1), purL (CQW44_09145, A0A426S9T6)
  N(2)-formyl-N(1)-(5-phospho-beta-D-ribosyl)glycinamide + L-glutamine + ATP + H2O = 2-formamido-N(1)-(5-O-phospho-beta-D-ribosyl)acetamidine + L-glutamate + ADP + phosphate + H(+) [RHEA:17129]
Step 1 of 2: phosphoribosylformylglycinamidine synthase (EC 6.3.5.3); glutaminase (EC 3.5.1.2). Genes: purQ (CQW44_09150, A0A1X4GR90)
  N(2)-formyl-N(1)-(5-phospho-beta-D-ribosyl)glycinamide + L-glutamine + ATP + H2O = 2-formamido-N(1)-(5-O-phospho-beta-D-ribosyl)acetamidine + L-glutamate + ADP + phosphate + H(+) [RHEA:17129]
  L-glutamine + H2O = L-glutamate + NH4(+) [RHEA:15889]
Step 2 of 2: phosphoribosylformylglycinamidine cyclo-ligase (EC 6.3.3.1). Genes: purM (CQW44_09120, A0A3R8S306)
  2-formamido-N(1)-(5-O-phospho-beta-D-ribosyl)acetamidine + ATP = 5-amino-1-(5-phospho-beta-D-ribosyl)imidazole + ADP + phosphate + H(+) [RHEA:23032]

Sub-pathway: 5-amino-1-(5-phospho-D-ribosyl)imidazole-4-carboxylate from 5-amino-1-(5-phospho-D-ribosyl)imidazole (N5-CAIR route)
Step 1 of 2: 5-(carboxyamino)imidazole ribonucleotide synthase (EC 6.3.4.18). Genes: purK (CQW44_33820, A0A3R8QB51)
  5-amino-1-(5-phospho-beta-D-ribosyl)imidazole + hydrogencarbonate + ATP = 5-carboxyamino-1-(5-phospho-D-ribosyl)imidazole + ADP + phosphate + 2 H(+) [RHEA:19317]
Step 2 of 2: 5-(carboxyamino)imidazole ribonucleotide mutase (EC 5.4.99.18). Genes: purE (CQW44_33815, A0A1X4GQD0)
  5-carboxyamino-1-(5-phospho-D-ribosyl)imidazole + H(+) = 5-amino-1-(5-phospho-D-ribosyl)imidazole-4-carboxylate [RHEA:13193]

Sub-pathway: 5-amino-1-(5-phospho-D-ribosyl)imidazole-4-carboxamide from 5-amino-1-(5-phospho-D-ribosyl)imidazole-4-carboxylate
Step 1 of 2: phosphoribosylaminoimidazolesuccinocarboxamide synthase (EC 6.3.2.6). Genes: purC (CQW44_09200, A0A3R8RMM0)
  5-amino-1-(5-phospho-D-ribosyl)imidazole-4-carboxylate + L-aspartate + ATP = (2S)-2-[5-amino-1-(5-phospho-beta-D-ribosyl)imidazole-4-carboxamido]succinate + ADP + phosphate + 2 H(+) [RHEA:22628]
Step 2 of 2: adenylosuccinate lyase (EC 4.3.2.2). Genes: CQW44_31030 (A0A426RZD5)
  (2S)-2-[5-amino-1-(5-phospho-beta-D-ribosyl)imidazole-4-carboxamido]succinate = 5-amino-1-(5-phospho-beta-D-ribosyl)imidazole-4-carboxamide + fumarate [RHEA:23920]
  N(6)-(1,2-dicarboxyethyl)-AMP = fumarate + AMP [RHEA:16853]

Sub-pathway: formate from 10-formyl-5,6,7,8-tetrahydrofolate
Step 1 of 1: formyltetrahydrofolate deformylase (EC 3.5.1.10). Genes: purU (CQW44_24990, A0A426S2F8)
  (6R)-10-formyltetrahydrofolate + H2O = (6S)-5,6,7,8-tetrahydrofolate + formate + H(+) [RHEA:19833]

Pathway: IMP biosynthesis via de novo pathway (purine metabolism) in Streptomyces griseofuscus.
